UDP-α-D-glucuronate biosynthesis (from UDP-glucose)

Organism: Synechococcus sp. PCC 11901
Source: CyanoCyc_PCC11901 (gene list; steps from MetaCyc) (computationally predicted pathway/genome database)

Identifier: PWY-7346
Synonyms: UDP-α-D-glucuronate biosynthesis (from UDP-glucose); UDP-α-D-glucuronate biosynthesis; UDP-glucuronic acid biosynthesis (from UDP-glucose); UDP-GlcA biosynthesis
Pathway class: UDP-sugar Biosynthesis
Part of: colanic acid building blocks biosynthesis; UDP-α-D-xylose biosynthesis; L-ascorbate biosynthesis V (euglena, D-galacturonate pathway); superpathway of UDP-glucose-derived O-antigen building blocks biosynthesis
Linked pathways: UDP-α-D-glucose -> UDP-α-D-glucose biosynthesis
Expected taxonomic range: Archaea; Eukaryota; Bacteria

Reactions in order:
1. UDP-α-D-glucose + H2O + 2 NAD+ => UDP-α-D-glucuronate + 2 NADH + 3 H+ (EC 1.1.1.22; UGD-RXN)

Genes (1): FEK30_RS06180
